trans, trans-farnesyl diphosphate biosynthesis

Organism: Oryza glaberrima
Source: OglaberrimaCyc enzyme list, placed on PMN pathways by enzyme name (computationally predicted pathway/genome database)

Reaction steps:
1. prenyl diphosphate <=> 3-methylbut-3-en-1-yl diphosphate (EC 5.3.3.2; IPPISOM-RXN)
   enzyme: isopentenyl-diphosphate Delta-isomerase, encoded by ORGLA07G0142800, ORGLA02G0308700, ORGLA05G0142000
2. prenyl diphosphate + 3-methylbut-3-en-1-yl diphosphate => geranyl diphosphate + diphosphate (EC 2.5.1.1; GPPSYN-RXN)
   enzyme: geranyl diphosphate synthase, encoded by ORGLA08G0046800, ORGLA07G0257100
3. geranyl diphosphate + 3-methylbut-3-en-1-yl diphosphate => (2E,6E)-farnesyl diphosphate + diphosphate (EC 2.5.1.10; FPPSYN-RXN)
   enzyme: farnesyl diphosphate synthase, encoded by ORGLA04G0242900, ORGLA04G0243000, ORGLA05G0210300, ORGLA01G0226700, ORGLA01G0230300, ORGLA07G0257100
   follows step 1

Genes (10): ORGLA07G0142800, ORGLA02G0308700, ORGLA05G0142000, ORGLA08G0046800, ORGLA07G0257100, ORGLA04G0242900, ORGLA04G0243000, ORGLA05G0210300, ORGLA01G0226700, ORGLA01G0230300

Identifier: PWY-5123
Synonyms: FPP biosynthesis
Pathway class: All-Trans-Farnesyl-PP-Biosynthesis
Part of: superpathway of geranylgeranyldiphosphate biosynthesis I (via mevalonate); superpathway of geranylgeranyl diphosphate biosynthesis II (via MEP)
Linked pathways: prenyl diphosphate -> methylerythritol phosphate pathway I
Evidence in the reference record: experimental

Summary (from the reference record of this pathway):
General Information: Farnesyl pyrophosphate (FPP) is a crucial compound involved in the biosynthesis of a variety of terpenoids including sesquiterpenoids and sterols. Moreover, FPP is also used in posttranslational modifications of proteins (farnesylation) which is believed to act as a membrane attachment device. The biosynthesis of FPP is largely thought to occur in the cytosol where sesquiterpenoids and sterols are produced. This cytosolic FPP is synthesized from the condensation of DMAPP (dimethylallyl pyrophosphate) and two molecules of IPP (isopentenyl pyrophosphate) originating from the mevalonate pathway I [PMID 16179482, 11289612]. However, FPP is also found in other plant organelles (plastids and mitochondria [PMID 14630967, 16179482]) where IPP and DMAPP may also originate from the methylerythritol phosphate pathway I instead of the mevalonate pathway. The synthesis of FPP is the result of two head-to-tail condensation reactions: first GPP (geranyl pyrophosphate) is formed from the condensation of DMAPP and IPP; another IPP molecule is then added to form FPP.
